Pathway: Exopolysaccharide biosynthesis - Oscillibacter hominis
KEGG pathway ohi00543
Organism: Oscillibacter hominis (Prokaryotes > Bacteria > Clostridia > Oscillibacter)
Projected from a reference pathway through KEGG orthologs, so not all of it need apply to this organism.
Only part of this genome's gene assignments is listed here.
Class: Metabolism > Glycan biosynthesis and metabolism

Genes:
  cysE (H8790_09310): serine O-acetyltransferase [K00640; EC 2.3.1.30]
  H8790_10585: hypothetical protein [K19294]
